L-leucine biosynthesis in Candidatus Omnitrophus magneticus

Class: Amino-acid biosynthesis. Proteins placed by automatic annotation (unreviewed entries).

Sub-pathway: L-leucine from 3-methyl-2-oxobutanoate
Step 1 of 4: 2-isopropylmalate synthase (EC 2.3.3.13). Genes: leuA (OMAG_002014, A0A0F0CLG2)
  3-methyl-2-oxobutanoate + acetyl-CoA + H2O = (2S)-2-isopropylmalate + CoA + H(+) [RHEA:21524]
Step 2 of 4: 3-isopropylmalate dehydratase (EC 4.2.1.33). Genes: leuD (OMAG_001427, A0A0F0CT57), leuC (OMAG_001426, A0A0F0CTF6)
  (2R,3S)-3-isopropylmalate = (2S)-2-isopropylmalate [RHEA:32287]
Step 4 of 4: branched-chain-amino-acid transaminase (EC 2.6.1.42). Genes: ilvE (OMAG_001991, A0A0F0CQ42)
  L-isoleucine + 2-oxoglutarate = (S)-3-methyl-2-oxopentanoate + L-glutamate [RHEA:24801]
  L-leucine + 2-oxoglutarate = 4-methyl-2-oxopentanoate + L-glutamate [RHEA:18321]
  L-valine + 2-oxoglutarate = 3-methyl-2-oxobutanoate + L-glutamate [RHEA:24813]
